Organism: Paenibacillus baekrokdamisoli. Proteins placed by automatic annotation (unreviewed entries).

Sub-pathway: L-seryl-tRNA(Sec) from L-serine and tRNA(Sec)
Step 1 of 1: serine--tRNA ligase (EC 6.1.1.11). Genes: serS_2 (Back11_46480, A0A3G9JEA5)
  tRNA(Ser) + L-serine + ATP = L-seryl-tRNA(Ser) + AMP + diphosphate + H(+) [RHEA:12292]
  tRNA(Sec) + L-serine + ATP = L-seryl-tRNA(Sec) + AMP + diphosphate + H(+) [RHEA:42580]

Pathway: selenocysteinyl-tRNA(Sec) biosynthesis (aminoacyl-trna biosynthesis) in Paenibacillus baekrokdamisoli.
